Organism: Vaccinium macrocarpon
Source: MapMan bin assignment (PLAZA 5.0)

Contact site protein (8):
vmacro21030, vmacro21027, vmacro05064, vmacro14130, vmacro15266, vmacro22437, vmacro09909, vmacro13443

MapMan bin: Cytoskeleton organisation > endoplasmic reticulum-cytoskeleton-plasma membrane interface
Identifier: 20.7
Parent bin: Cytoskeleton organisation
Child terms with annotated genes: Cytoskeleton organisation > endoplasmic reticulum-cytoskeleton-plasma membrane interface > contact site protein (VAP27) (8)
